Organism: Pan troglodytes

Ligands in cell-cell communication lists:
- CD24: listed by ConnectomeDB2025; inferred from the human pair; PMID 31367043, 19264983
- CD52: listed by ConnectomeDB2025; inferred from the human pair; PMID 23685786, 29997173
- LGALS3BP: listed by ConnectomeDB2025; inferred from the human pair; PMID 25320078

Receptor: SIGLEC10